# LOC107416871 targets

Organism: Ziziphus jujuba
Source: PlantRegMap
Method: promoter motif matches that lie in conserved elements or pass the FunTFBS conservation filter

Targets with a functional binding site (FunTFBS) (62):
LOC107404568, LOC107404637, LOC107405610, LOC107407110, LOC107407754, LOC107407983, LOC107408802, LOC107410227, LOC107411161, LOC107411609, LOC107413024, LOC107413664, LOC107413879, LOC107414263, LOC107414965, LOC107415380, LOC107416269, LOC107416542, LOC107417777, LOC107418062, LOC107418090, LOC107418884, LOC107418942, LOC107418996, LOC107419529,
LOC107420276, LOC107420336, LOC107420370, LOC107421347, LOC107422799, LOC107423753, LOC107423990, LOC107424189, LOC107424367, LOC107424432, LOC107425162, LOC107425310, LOC107425442, LOC107425489, LOC107426386, LOC107426414, LOC107427583, LOC107427981, LOC107428076, LOC107429368, LOC107429431, LOC107429434, LOC107429448, LOC107429505, LOC107429509,
LOC107429523, LOC107430554, LOC107430630, LOC107431038, LOC107431042, LOC107431163, LOC107432025, LOC107432036, LOC107432961, LOC107433155, LOC107433249, LOC107434185

Targets with a motif in a conserved element (137):
LOC107423181, LOC107417261, LOC107423910, LOC107424599, LOC107405487, LOC107414521, LOC107432189, LOC107411352, LOC107416039, LOC107421042, LOC107432885, LOC107425417, LOC107420394, LOC107419283, TRNAL-UAA, LOC107415974, LOC107422671, LOC107429385, LOC107433737, LOC107415551, LOC107415897, LOC107431523, LOC107422608, LOC107430234, LOC107431746,
LOC107430252, LOC107429458, LOC107428023, TRNAW-CCA, LOC107423718, LOC107413912, LOC107415174, LOC107420729, TRNAK-UUU, LOC107417186, LOC107420660, LOC107429029, LOC107420418, LOC107413269, LOC107413217, LOC107416335, LOC107429007, LOC107415351, LOC107424125, LOC107427772, LOC107406289, LOC107413917, LOC107415732, LOC107413162, LOC107404791,
LOC107426462, LOC107435229, LOC107432283, LOC107417690, LOC107415425, LOC107425802, LOC107415748, LOC107428566, LOC107410530, LOC107424248, LOC107416870, LOC107417781, LOC107418723, LOC107416767, LOC107420072, LOC107434937, LOC107405148, LOC107433719, LOC107413568, LOC107423231, LOC107430588, LOC107432628, TRNAR-UCU, LOC107413849, LOC107431099,
LOC107416336, LOC107423515, LOC107421052, LOC107423733, LOC107430472, LOC107420156, TRNAM-CAU, LOC107416763, LOC107426355, LOC107411614, LOC107415049, LOC107414471, LOC107432890, LOC107422327, LOC107404611, LOC107424124, LOC107415358, LOC107420741, LOC107424716, LOC107411294, LOC107431722, LOC107434406, LOC107423162, LOC107424796, LOC107410831,
LOC107417437, LOC107424912, LOC107424911, LOC107432153, LOC107428837, LOC107424715, LOC107407389, LOC107413768, LOC107432292, LOC107403657, LOC107424168, LOC107412171, LOC107432195, LOC107428893, LOC107412753, LOC107424581, LOC107417717, LOC107405690, LOC107422376, LOC107411265, LOC107420651, LOC107416871, LOC107420754, LOC107417650, LOC107426796,
LOC107404473, TRNAS-AGA, LOC107413628, LOC107426551, LOC107423317, LOC107420587, LOC107414465, LOC107411287, LOC107421926, LOC107428182, LOC107419821, LOC107425263

Product: protein FAR-RED IMPAIRED RESPONSE 1
